A KEGG organism pathway
Organism: Vibrio natriegens (Prokaryotes > Bacteria > other Gammaproteobacteria > Vibrio)
Derived from the reference map by orthology, which does not show that the pathway is active here.
Only part of this genome's gene assignments is listed here.

[Reaction sequence 1 (genes listed for only part of it)]
Step 1: Pyruvate => (R)-2-Methylmalate. Reaction R07399.
Step 2: (R)-2-Methylmalate <=> 2-Methylmaleate. (R)-2-Methylmalate <=> 2-Methylmaleate + H2O (R03896, EC 4.2.1.35). Catalysed by 3-isopropylmalate/(R)-2-methylmalate dehydratase large subunit: PN96_11605; 3-isopropylmalate/(R)-2-methylmalate dehydratase small subunit: leuD (PN96_11610).
Step 3: 2-Methylmaleate <=> D-erythro-3-Methylmalate. 2-Methylmaleate + H2O <=> D-erythro-3-Methylmalate (R03898, EC 4.2.1.35). Catalysed by 3-isopropylmalate/(R)-2-methylmalate dehydratase large subunit: PN96_11605; 3-isopropylmalate/(R)-2-methylmalate dehydratase small subunit: leuD.
Step 4: D-erythro-3-Methylmalate <=> 2-Oxobutanoate. 2-Oxobutanoate + CO2 + NADH + H+ <=> D-erythro-3-Methylmalate + NAD+ (R00994, EC 1.1.1.85). Catalysed by 3-isopropylmalate dehydrogenase: PN96_11600.

[Further reactions]
* Pyruvate => Parapyruvate. Parapyruvate <=> 2 Pyruvate (R00008, EC 4.1.3.17). Catalysed by 4-hydroxy-4-methyl-2-oxoglutarate aldolase: PN96_18530.
* Pyruvate => (S)-2-Acetolactate. (S)-2-Acetolactate + CO2 <=> 2 Pyruvate (R00226, EC 2.2.1.6). Catalysed by acetolactate synthase I/II/III large subunit: PN96_11565, PN96_13470; acetolactate synthase I/III small subunit: ilvH (PN96_11560); acetolactate synthase II small subunit: PN96_13465.
* Itaconate <=> Itaconyl-CoA. ATP + Itaconate + CoA <=> ADP + Orthophosphate + Itaconyl-CoA (R02404, EC 6.2.1.5). Catalysed by succinyl-CoA synthetase alpha subunit: PN96_09265; succinyl-CoA synthetase beta subunit: sucC (PN96_09270).

The pathway described above: C5-Branched dibasic acid metabolism - Vibrio natriegens
KEGG pathway vna00660
Class: Metabolism > Carbohydrate metabolism
